Organism: Muriicola soli. Proteins placed by automatic annotation (unreviewed entries).

Sub-pathway: (S)-tetrahydrodipicolinate from L-aspartate
Step 1 of 4: aspartate kinase (EC 2.7.2.4). Genes: EQY75_00510 (A0A411E673)
  L-aspartate + ATP = 4-phospho-L-aspartate + ADP [RHEA:23776]
Step 1 of 4: aspartate kinase (EC 2.7.2.4); homoserine dehydrogenase (EC 1.1.1.3). Genes: thrA (EQY75_01735, A0A411E7B2), thrA (EQY75_04150, A0A411E8K8)
  L-aspartate + ATP = 4-phospho-L-aspartate + ADP [RHEA:23776]
  L-homoserine + NAD(+) = L-aspartate 4-semialdehyde + NADH + H(+) [RHEA:15757]
  L-homoserine + NADP(+) = L-aspartate 4-semialdehyde + NADPH + H(+) [RHEA:15761]
Step 2 of 4: aspartate-semialdehyde dehydrogenase (EC 1.2.1.11). Genes: asd (EQY75_12550, A0A411ECW2)
  L-aspartate 4-semialdehyde + phosphate + NADP(+) = 4-phospho-L-aspartate + NADPH + H(+) [RHEA:24284]
Step 3 of 4: 4-hydroxy-tetrahydrodipicolinate synthase (EC 4.3.3.7). Genes: dapA (EQY75_07435, A0A411EA12)
  L-aspartate 4-semialdehyde + pyruvate = (2S,4S)-4-hydroxy-2,3,4,5-tetrahydrodipicolinate + H2O + H(+) [RHEA:34171]
Step 4 of 4: 4-hydroxy-tetrahydrodipicolinate reductase (EC 1.17.1.8). Genes: dapB (EQY75_08525, A0A411EA29)
  (S)-2,3,4,5-tetrahydrodipicolinate + NADP(+) + H2O = (2S,4S)-4-hydroxy-2,3,4,5-tetrahydrodipicolinate + NADPH + H(+) [RHEA:35331]
  (S)-2,3,4,5-tetrahydrodipicolinate + NAD(+) + H2O = (2S,4S)-4-hydroxy-2,3,4,5-tetrahydrodipicolinate + NADH + H(+) [RHEA:35323]

Sub-pathway: DL-2,6-diaminopimelate from LL-2,6-diaminopimelate
Step 1 of 1: diaminopimelate epimerase (EC 5.1.1.7). Genes: dapF (EQY75_07530, A0A411EDD4)
  (2S,6S)-2,6-diaminopimelate = meso-2,6-diaminopimelate [RHEA:15393]

Sub-pathway: L-lysine from DL-2,6-diaminopimelate
Step 1 of 1: diaminopimelate decarboxylase (EC 4.1.1.20). Genes: lysA (EQY75_09045, A0A411EAB1)
  meso-2,6-diaminopimelate + H(+) = L-lysine + CO2 [RHEA:15101]

Pathway: L-lysine biosynthesis via DAP pathway (amino-acid biosynthesis) in Muriicola soli.
